Regulon: LOC107777680 targets
Species: Nicotiana tabacum
Database: PlantRegMap

Genes with the motif in their promoter (2041):
atp1 cox1 LOC107759020 LOC107759056 LOC107759079 LOC107759105 LOC107759109 LOC107759188 LOC107759261 LOC107759345 LOC107759346 LOC107759390 LOC107759431 LOC107759489 LOC107759494 LOC107759629 LOC107759723 LOC107759753 LOC107759778 LOC107759789 LOC107759808 LOC107759838 LOC107759854 LOC107759863 LOC107759912
LOC107759966 LOC107759998 LOC107760071 LOC107760087 LOC107760099 LOC107760124 LOC107760187 LOC107760266 LOC107760281 LOC107760292 LOC107760299 LOC107760324 LOC107760329 LOC107760348 LOC107760381 LOC107760424 LOC107760490 LOC107760592 LOC107760597 LOC107760645 LOC107760652 LOC107760753 LOC107760761 LOC107760830 LOC107760851
LOC107760896 LOC107760955 LOC107760961 LOC107760962 LOC107760973 LOC107761031 LOC107761038 LOC107761066 LOC107761096 LOC107761136 LOC107761141 LOC107761183 LOC107761206 LOC107761304 LOC107761321 LOC107761417 LOC107761448 LOC107761542 LOC107761558 LOC107761777 LOC107761820 LOC107761880 LOC107761899 LOC107761975 LOC107761980
LOC107762010 LOC107762014 LOC107762019 LOC107762041 LOC107762062 LOC107762089 LOC107762096 LOC107762106 LOC107762165 LOC107762277 LOC107762306 LOC107762308 LOC107762325 LOC107762332 LOC107762373 LOC107762374 LOC107762411 LOC107762461 LOC107762505 LOC107762539 LOC107762640 LOC107762648 LOC107762653 LOC107762672 LOC107762677
LOC107762686 LOC107762751 LOC107762753 LOC107762763 LOC107762768 LOC107762818 LOC107762828 LOC107762843 LOC107762854 LOC107762888 LOC107762917 LOC107762938 LOC107762983 LOC107763085 LOC107763111 LOC107763197 LOC107763205 LOC107763206 LOC107763223 LOC107763226 LOC107763248 LOC107763275 LOC107763329 LOC107763378 LOC107763417
LOC107763442 LOC107763536 LOC107763568 LOC107763583 LOC107763598 LOC107763652 LOC107763696 LOC107763705 LOC107763729 LOC107763734 LOC107763757 LOC107763804 LOC107763838 LOC107763856 LOC107763915 LOC107763938 LOC107763963 LOC107764034 LOC107764044 LOC107764159 LOC107764201 LOC107764210 LOC107764259 LOC107764344 LOC107764371
LOC107764375 LOC107764507 LOC107764545 LOC107764629 LOC107764690 LOC107764742 LOC107764748 LOC107764751 LOC107764761 LOC107764791 LOC107764862 LOC107764891 LOC107764898 LOC107764985 LOC107765023 LOC107765034 LOC107765049 LOC107765067 LOC107765160 LOC107765204 LOC107765239 LOC107765365 LOC107765408 LOC107765414 LOC107765447
LOC107765454 LOC107765456 LOC107765484 LOC107765501 LOC107765502 LOC107765509 LOC107765598 LOC107765606 LOC107765678 LOC107765679 LOC107765715 LOC107765754 LOC107765840 LOC107765858 LOC107765880 LOC107765972 LOC107766041 LOC107766082 LOC107766096 LOC107766119 LOC107766189 LOC107766257 LOC107766284 LOC107766296 LOC107766322
LOC107766338 LOC107766368 LOC107766383 LOC107766423 LOC107766427 LOC107766447 LOC107766516 LOC107766538 LOC107766569 LOC107766654 LOC107766683 LOC107766713 LOC107766716 LOC107766734 LOC107766831 LOC107766883 LOC107766939 LOC107767090 LOC107767104 LOC107767157 LOC107767179 LOC107767205 LOC107767224 LOC107767249 LOC107767298
LOC107767307 LOC107767310 LOC107767311 LOC107767326 LOC107767350 LOC107767357 LOC107767366 LOC107767368 LOC107767379 LOC107767415 LOC107767422 LOC107767480 LOC107767537 LOC107767540 LOC107767555 LOC107767600 LOC107767607 LOC107767610 LOC107767708 LOC107767749 LOC107767776 LOC107767910 LOC107767963 LOC107768000 LOC107768002
LOC107768028 LOC107768151 LOC107768153 LOC107768163 LOC107768225 LOC107768246 LOC107768286 LOC107768361 LOC107768363 LOC107768394 LOC107768404 LOC107768469 LOC107768504 LOC107768506 LOC107768519 LOC107768530 LOC107768595 LOC107768804 LOC107768826 LOC107768958 LOC107768962 LOC107769013 LOC107769080 LOC107769097 LOC107769109
LOC107769122 LOC107769311 LOC107769318 LOC107769402 LOC107769404 LOC107769425 LOC107769504 LOC107769509 LOC107769545 LOC107769558 LOC107769646 LOC107769681 LOC107769717 LOC107769737 LOC107769743 LOC107769804 LOC107769840 LOC107769843 LOC107769920 LOC107769923 LOC107769931 LOC107769966 LOC107770002 LOC107770063 LOC107770117
LOC107770124 LOC107770131 LOC107770253 LOC107770314 LOC107770320 LOC107770322 LOC107770356 LOC107770366 LOC107770372 LOC107770375 LOC107770397 LOC107770509 LOC107770567 LOC107770580 LOC107770611 LOC107770621 LOC107770636 LOC107770660 LOC107770697 LOC107770735 LOC107770741 LOC107770746 LOC107770810 LOC107770882 LOC107770912
LOC107770939 LOC107771024 LOC107771049 LOC107771086 LOC107771090 LOC107771100 LOC107771102 LOC107771121 LOC107771193 LOC107771214 LOC107771221 LOC107771243 LOC107771253 LOC107771354 LOC107771445 LOC107771446 LOC107771513 LOC107771535 LOC107771540 LOC107771595 LOC107771727 LOC107771757 LOC107771797 LOC107771816 LOC107771856
LOC107771869 LOC107771967 LOC107771977 LOC107771981 LOC107771996 LOC107772000 LOC107772013 LOC107772133 LOC107772162 LOC107772180 LOC107772182 LOC107772259 LOC107772294 LOC107772469 LOC107772540 LOC107772560 LOC107772685 LOC107772701 LOC107772766 LOC107772776 LOC107772910 LOC107772976 LOC107773028 LOC107773071 LOC107773085
LOC107773100 LOC107773125 LOC107773142 LOC107773184 LOC107773194 LOC107773224 LOC107773302 LOC107773306 LOC107773318 LOC107773334 LOC107773340 LOC107773525 LOC107773637 LOC107773731 LOC107773734 LOC107773739 LOC107773869 LOC107773934 LOC107773997 LOC107774033 LOC107774035 LOC107774037 LOC107774058 LOC107774062 LOC107774099
LOC107774105 LOC107774116 LOC107774124 LOC107774165 LOC107774166 LOC107774188 LOC107774210 LOC107774227 LOC107774281 LOC107774311 LOC107774329 LOC107774373 LOC107774430 LOC107774449 LOC107774453 LOC107774486 LOC107774502 LOC107774504 LOC107774507 LOC107774615 LOC107774676 LOC107774692 LOC107774773 LOC107774774 LOC107774781
LOC107774816 LOC107774851 LOC107774879 LOC107774932 LOC107774949 LOC107774955 LOC107775011 LOC107775043 LOC107775057 LOC107775063 LOC107775068 LOC107775089 LOC107775106 LOC107775108 LOC107775243 LOC107775288 LOC107775344 LOC107775397 LOC107775443 LOC107775492 LOC107775543 LOC107775576 LOC107775635 LOC107775646 LOC107775703
LOC107775735 LOC107775776 LOC107775813 LOC107775822 LOC107775910 LOC107775929 LOC107775934 LOC107775942 LOC107775946 LOC107776035 LOC107776043 LOC107776061 LOC107776062 LOC107776103 LOC107776122 LOC107776134 LOC107776193 LOC107776242 LOC107776328 LOC107776347 LOC107776379 LOC107776409 LOC107776493 LOC107776512 LOC107776557
LOC107776572 LOC107776627 LOC107776679 LOC107776778 LOC107776875 LOC107776902 LOC107776983 LOC107776985 LOC107777028 LOC107777029 LOC107777061 LOC107777094 LOC107777141 LOC107777162 LOC107777171 LOC107777231 LOC107777392 LOC107777432 LOC107777490 LOC107777547 LOC107777553 LOC107777585 LOC107777687 LOC107777688 LOC107777722
LOC107777768 LOC107777773 LOC107777781 LOC107777795 LOC107777797 LOC107777934 LOC107778007 LOC107778045 LOC107778054 LOC107778100 LOC107778118 LOC107778149 LOC107778150 LOC107778220 LOC107778259 LOC107778271 LOC107778310 LOC107778317 LOC107778325 LOC107778368 LOC107778375 LOC107778488 LOC107778527 LOC107778570 LOC107778574
LOC107778584 LOC107778601 LOC107778672 LOC107778815 LOC107778839 LOC107778943 LOC107779012 LOC107779050 LOC107779084 LOC107779091 LOC107779092 LOC107779101 LOC107779122 LOC107779208 LOC107779301 LOC107779307 LOC107779329 LOC107779377 LOC107779409 LOC107779412 LOC107779461 LOC107779462 LOC107779478 LOC107779505 LOC107779596
LOC107779739 LOC107779767 LOC107779804 LOC107779821 LOC107779851 LOC107779852 LOC107779980 LOC107779981 LOC107780028 LOC107780074 LOC107780085 LOC107780095 LOC107780112 LOC107780182 LOC107780186 LOC107780200 LOC107780202 LOC107780221 LOC107780280 LOC107780282 LOC107780319 LOC107780334 LOC107780366 LOC107780432 LOC107780455
LOC107780469 LOC107780563 LOC107780574 LOC107780596 LOC107780686 LOC107780702 LOC107780729 LOC107780750 LOC107780756 LOC107780800 LOC107780806 LOC107780807 LOC107780847 LOC107780859 LOC107780868 LOC107780887 LOC107780894 LOC107780965 LOC107781052 LOC107781055 LOC107781104 LOC107781105 LOC107781109 LOC107781119 LOC107781137
LOC107781139 LOC107781144 LOC107781211 LOC107781244 LOC107781247 LOC107781256 LOC107781267 LOC107781343 LOC107781365 LOC107781370 LOC107781423 LOC107781454 LOC107781530 LOC107781598 LOC107781603 LOC107781610 LOC107781634 LOC107781653 LOC107781702 LOC107781726 LOC107781745 LOC107781816 LOC107781844 LOC107781851 LOC107781874
LOC107781962 LOC107781984 LOC107782039 LOC107782101 LOC107782169 LOC107782175 LOC107782201 LOC107782275 LOC107782310 LOC107782330 LOC107782340 LOC107782413 LOC107782469 LOC107782502 LOC107782561 LOC107782613 LOC107782686 LOC107782702 LOC107782758 LOC107782766 LOC107782802 LOC107782810 LOC107782869 LOC107782883 LOC107782967
LOC107782978 LOC107782985 LOC107783051 LOC107783055 LOC107783057 LOC107783115 LOC107783183 LOC107783187 LOC107783209 LOC107783219 LOC107783220 LOC107783258 LOC107783303 LOC107783329 LOC107783378 LOC107783393 LOC107783409 LOC107783494 LOC107783542 LOC107783547 LOC107783615 LOC107783616 LOC107783635 LOC107783662 LOC107783680
LOC107783683 LOC107783747 LOC107783758 LOC107783788 LOC107783801 LOC107783803 LOC107783819 LOC107783849 LOC107783861 LOC107783891 LOC107783911 LOC107783914 LOC107783938 LOC107783943 LOC107784013 LOC107784015 LOC107784027 LOC107784034 LOC107784035 LOC107784046 LOC107784142 LOC107784172 LOC107784213 LOC107784220 LOC107784222
LOC107784253 LOC107784261 LOC107784264 LOC107784345 LOC107784358 LOC107784391 LOC107784460 LOC107784480 LOC107784497 LOC107784499 LOC107784544 LOC107784571 LOC107784632 LOC107784682 LOC107784699 LOC107784754 LOC107784765 LOC107784901 LOC107785044 LOC107785075 LOC107785153 LOC107785171 LOC107785172 LOC107785247 LOC107785313
LOC107785338 LOC107785366 LOC107785377 LOC107785420 LOC107785456 LOC107785512 LOC107785523 LOC107785555 LOC107785566 LOC107785586 LOC107785685 LOC107785686 LOC107785712 LOC107785757 LOC107785784 LOC107785875 LOC107785922 LOC107785945 LOC107785960 LOC107785995 LOC107786205 LOC107786243 LOC107786282 LOC107786289 LOC107786311
LOC107786319 LOC107786383 LOC107786421 LOC107786429 LOC107786477 LOC107786487 LOC107786524 LOC107786558 LOC107786611 LOC107786707 LOC107786858 LOC107786919 LOC107786955 LOC107787047 LOC107787087 LOC107787096 LOC107787172 LOC107787226 LOC107787279 LOC107787313 LOC107787342 LOC107787346 LOC107787371 LOC107787393 LOC107787419
LOC107787515 LOC107787537 LOC107787563 LOC107787574 LOC107787637 LOC107787712 LOC107787725 LOC107787736 LOC107787751 LOC107787792 LOC107787795 LOC107787835 LOC107787853 LOC107787865 LOC107787904 LOC107787932 LOC107788143 LOC107788147 LOC107788278 LOC107788291 LOC107788315 LOC107788326 LOC107788380 LOC107788381 LOC107788460
LOC107788502 LOC107788519 LOC107788675 LOC107788699 LOC107788737 LOC107788767 LOC107788789 LOC107788815 LOC107788824 LOC107788855 LOC107788899 LOC107788906 LOC107788922 LOC107789068 LOC107789071 LOC107789094 LOC107789131 LOC107789147 LOC107789166 LOC107789175 LOC107789238 LOC107789285 LOC107789304 LOC107789361 LOC107789435
LOC107789550 LOC107789573 LOC107789597 LOC107789633 LOC107789644 LOC107789687 LOC107789690 LOC107789809 LOC107789848 LOC107789962 LOC107789969 LOC107789976 LOC107789999 LOC107790030 LOC107790056 LOC107790108 LOC107790167 LOC107790208 LOC107790242 LOC107790250 LOC107790374 LOC107790395 LOC107790398 LOC107790423 LOC107790434
LOC107790494 LOC107790530 LOC107790553 LOC107790579 LOC107790599 LOC107790624 LOC107790646 LOC107790677 LOC107790730 LOC107790863 LOC107790875 LOC107790918 LOC107790939 LOC107791003 LOC107791008 LOC107791012 LOC107791077 LOC107791112 LOC107791127 LOC107791145 LOC107791166 LOC107791171 LOC107791249 LOC107791260 LOC107791368
LOC107791386 LOC107791390 LOC107791392 LOC107791435 LOC107791493 LOC107791551 LOC107791626 LOC107791672 LOC107791747 LOC107791799 LOC107791823 LOC107791925 LOC107791927 LOC107791933 LOC107791935 LOC107791971 LOC107792028 LOC107792043 LOC107792074 LOC107792076 LOC107792108 LOC107792115 LOC107792211 LOC107792216 LOC107792229
LOC107792248 LOC107792268 LOC107792318 LOC107792340 LOC107792406 LOC107792506 LOC107792538 LOC107792580 LOC107792585 LOC107792593 LOC107792682 LOC107792683 LOC107792721 LOC107792805 LOC107792826 LOC107792831 LOC107792852 LOC107792862 LOC107792888 LOC107792905 LOC107792922 LOC107792957 LOC107792960 LOC107792982 LOC107793044
LOC107793176 LOC107793273 LOC107793312 LOC107793339 LOC107793377 LOC107793443 LOC107793540 LOC107793589 LOC107793610 LOC107793620 LOC107793672 LOC107793716 LOC107793753 LOC107793824 LOC107793849 LOC107793943 LOC107793947 LOC107793961 LOC107793989 LOC107793990 LOC107794043 LOC107794071 LOC107794082 LOC107794113 LOC107794163
LOC107794187 LOC107794229 LOC107794269 LOC107794279 LOC107794280 LOC107794286 LOC107794331 LOC107794358 LOC107794372 LOC107794410 LOC107794414 LOC107794447 LOC107794470 LOC107794473 LOC107794500 LOC107794519 LOC107794537 LOC107794571 LOC107794576 LOC107794639 LOC107794732 LOC107794739 LOC107794789 LOC107794824 LOC107794835
LOC107794868 LOC107794869 LOC107794870 LOC107794909 LOC107794937 LOC107794983 LOC107795000 LOC107795016 LOC107795066 LOC107795113 LOC107795139 LOC107795184 LOC107795380 LOC107795436 LOC107795462 LOC107795582 LOC107795590 LOC107795599 LOC107795633 LOC107795688 LOC107795717 LOC107795769 LOC107795778 LOC107795830 LOC107795870
LOC107795902 LOC107795903 LOC107795912 LOC107795921 LOC107795951 LOC107795964 LOC107795972 LOC107795974 LOC107795995 LOC107795996 LOC107796003 LOC107796015 LOC107796032 LOC107796102 LOC107796214 LOC107796225 LOC107796268 LOC107796272 LOC107796310 LOC107796438 LOC107796477 LOC107796491 LOC107796553 LOC107796573 LOC107796588
LOC107796636 LOC107796649 LOC107796677 LOC107796693 LOC107796708 LOC107796737 LOC107796748 LOC107796777 LOC107796783 LOC107796865 LOC107796875 LOC107796889 LOC107796901 LOC107796903 LOC107796949 LOC107796953 LOC107797072 LOC107797097 LOC107797102 LOC107797108 LOC107797165 LOC107797199 LOC107797207 LOC107797329 LOC107797332
LOC107797397 LOC107797440 LOC107797445 LOC107797486 LOC107797517 LOC107797539 LOC107797591 LOC107797613 LOC107797616 LOC107797670 LOC107797708 LOC107797712 LOC107797713 LOC107797740 LOC107797841 LOC107797868 LOC107797906 LOC107797928 LOC107797933 LOC107797967 LOC107797999 LOC107798004 LOC107798135 LOC107798194 LOC107798263
LOC107798346 LOC107798366 LOC107798373 LOC107798394 LOC107798420 LOC107798466 LOC107798472 LOC107798473 LOC107798523 LOC107798536 LOC107798716 LOC107798734 LOC107798776 LOC107798788 LOC107798812 LOC107798838 LOC107798979 LOC107798990 LOC107799002 LOC107799022 LOC107799047 LOC107799054 LOC107799085 LOC107799090 LOC107799114
LOC107799132 LOC107799211 LOC107799285 LOC107799314 LOC107799357 LOC107799360 LOC107799511 LOC107799643 LOC107799676 LOC107799691 LOC107799870 LOC107799874 LOC107799876 LOC107799883 LOC107799888 LOC107799938 LOC107799972 LOC107800013 LOC107800018 LOC107800025 LOC107800032 LOC107800087 LOC107800096 LOC107800142 LOC107800143
LOC107800198 LOC107800200 LOC107800205 LOC107800240 LOC107800320 LOC107800360 LOC107800377 LOC107800531 LOC107800534 LOC107800536 LOC107800598 LOC107800678 LOC107800691 LOC107800699 LOC107800716 LOC107800735 LOC107800803 LOC107800812 LOC107800813 LOC107800897 LOC107800993 LOC107801125 LOC107801199 LOC107801204 LOC107801221
LOC107801230 LOC107801284 LOC107801293 LOC107801304 LOC107801306 LOC107801309 LOC107801320 LOC107801341 LOC107801391 LOC107801463 LOC107801464 LOC107801515 LOC107801640 LOC107801654 LOC107801679 LOC107801695 LOC107801854 LOC107801859 LOC107801883 LOC107801977 LOC107802001 LOC107802015 LOC107802021 LOC107802085 LOC107802093
LOC107802108 LOC107802152 LOC107802162 LOC107802166 LOC107802201 LOC107802219 LOC107802277 LOC107802280 LOC107802281 LOC107802355 LOC107802417 LOC107802445 LOC107802460 LOC107802491 LOC107802495 LOC107802502 LOC107802503 LOC107802506 LOC107802513 LOC107802521 LOC107802542 LOC107802588 LOC107802608 LOC107802626 LOC107802633
LOC107802670 LOC107802683 LOC107802692 LOC107802720 LOC107802825 LOC107802878 LOC107802930 LOC107802951 LOC107803095 LOC107803129 LOC107803149 LOC107803169 LOC107803248 LOC107803297 LOC107803325 LOC107803332 LOC107803389 LOC107803393 LOC107803441 LOC107803457 LOC107803481 LOC107803518 LOC107803563 LOC107803574 LOC107803612
LOC107803628 LOC107803720 LOC107803815 LOC107803890 LOC107803969 LOC107803974 LOC107803980 LOC107804082 LOC107804107 LOC107804110 LOC107804138 LOC107804157 LOC107804251 LOC107804274 LOC107804277 LOC107804287 LOC107804311 LOC107804332 LOC107804338 LOC107804380 LOC107804414 LOC107804452 LOC107804485 LOC107804492 LOC107804646
LOC107804700 LOC107804747 LOC107804779 LOC107804783 LOC107804802 LOC107804839 LOC107804873 LOC107804884 LOC107804947 LOC107804962 LOC107804969 LOC107804988 LOC107805013 LOC107805014 LOC107805049 LOC107805060 LOC107805141 LOC107805225 LOC107805259 LOC107805264 LOC107805271 LOC107805337 LOC107805355 LOC107805387 LOC107805389
LOC107805492 LOC107805570 LOC107805577 LOC107805600 LOC107805601 LOC107805621 LOC107805970 LOC107806023 LOC107806047 LOC107806063 LOC107806100 LOC107806135 LOC107806138 LOC107806149 LOC107806151 LOC107806173 LOC107806217 LOC107806219 LOC107806275 LOC107806324 LOC107806363 LOC107806378 LOC107806391 LOC107806447 LOC107806516
LOC107806572 LOC107806610 LOC107806618 LOC107806625 LOC107806626 LOC107806684 LOC107806688 LOC107806714 LOC107806732 LOC107806742 LOC107806749 LOC107806927 LOC107806932 LOC107806999 LOC107807098 LOC107807134 LOC107807136 LOC107807139 LOC107807158 LOC107807235 LOC107807280 LOC107807348 LOC107807359 LOC107807367 LOC107807449
LOC107807598 LOC107807612 LOC107807630 LOC107807631 LOC107807695 LOC107807783 LOC107807837 LOC107807869 LOC107807895 LOC107807929 LOC107808033 LOC107808095 LOC107808117 LOC107808118 LOC107808120 LOC107808141 LOC107808165 LOC107808231 LOC107808443 LOC107808465 LOC107808472 LOC107808526 LOC107808547 LOC107808552 LOC107808579
LOC107808609 LOC107808610 LOC107808612 LOC107808669 LOC107808729 LOC107808730 LOC107808805 LOC107808929 LOC107808935 LOC107809008 LOC107809113 LOC107809119 LOC107809131 LOC107809142 LOC107809166 LOC107809258 LOC107809265 LOC107809351 LOC107809355 LOC107809389 LOC107809413 LOC107809445 LOC107809479 LOC107809519 LOC107809547
LOC107809578 LOC107809584 LOC107809620 LOC107809688 LOC107809709 LOC107809772 LOC107809815 LOC107809816 LOC107809820 LOC107809822 LOC107809827 LOC107809839 LOC107809930 LOC107809953 LOC107809974 LOC107809984 LOC107810002 LOC107810007 LOC107810021 LOC107810062 LOC107810077 LOC107810155 LOC107810166 LOC107810231 LOC107810250
LOC107810463 LOC107810472 LOC107810489 LOC107810492 LOC107810498 LOC107810506 LOC107810519 LOC107810520 LOC107810531 LOC107810532 LOC107810613 LOC107810614 LOC107810635 LOC107810690 LOC107810745 LOC107810794 LOC107810847 LOC107810856 LOC107810875 LOC107810900 LOC107810941 LOC107810951 LOC107810975 LOC107810995 LOC107811033
LOC107811051 LOC107811073 LOC107811096 LOC107811101 LOC107811182 LOC107811185 LOC107811210 LOC107811212 LOC107811213 LOC107811218 LOC107811234 LOC107811281 LOC107811396 LOC107811451 LOC107811465 LOC107811477 LOC107811625 LOC107811672 LOC107811697 LOC107811703 LOC107811704 LOC107811726 LOC107811775 LOC107811776 LOC107811778
LOC107811779 LOC107811845 LOC107811869 LOC107811872 LOC107811949 LOC107811967 LOC107811994 LOC107812030 LOC107812042 LOC107812058 LOC107812088 LOC107812109 LOC107812125 LOC107812126 LOC107812133 LOC107812185 LOC107812262 LOC107812287 LOC107812426 LOC107812440 LOC107812495 LOC107812532 LOC107812659 LOC107812724 LOC107812754
LOC107812782 LOC107812892 LOC107812909 LOC107812925 LOC107812959 LOC107813084 LOC107813121 LOC107813177 LOC107813194 LOC107813215 LOC107813246 LOC107813362 LOC107813422 LOC107813479 LOC107813484 LOC107813564 LOC107813595 LOC107813596 LOC107813601 LOC107813607 LOC107813634 LOC107813643 LOC107813718 LOC107813724 LOC107813769
LOC107813780 LOC107813832 LOC107813930 LOC107814058 LOC107814063 LOC107814083 LOC107814118 LOC107814129 LOC107814154 LOC107814203 LOC107814213 LOC107814297 LOC107814310 LOC107814360 LOC107814418 LOC107814465 LOC107814471 LOC107814473 LOC107814566 LOC107814610 LOC107814632 LOC107814643 LOC107814732 LOC107814755 LOC107814756
LOC107814773 LOC107814800 LOC107814801 LOC107814802 LOC107814838 LOC107814879 LOC107814882 LOC107814926 LOC107814969 LOC107815112 LOC107815177 LOC107815205 LOC107815217 LOC107815319 LOC107815326 LOC107815338 LOC107815358 LOC107815366 LOC107815407 LOC107815476 LOC107815523 LOC107815545 LOC107815606 LOC107815614 LOC107815617
LOC107815664 LOC107815671 LOC107815691 LOC107815799 LOC107815831 LOC107815836 LOC107815926 LOC107815960 LOC107815966 LOC107816014 LOC107816019 LOC107816079 LOC107816106 LOC107816222 LOC107816265 LOC107816300 LOC107816305 LOC107816336 LOC107816409 LOC107816462 LOC107816489 LOC107816520 LOC107816619 LOC107816627 LOC107816670
LOC107816733 LOC107816778 LOC107816783 LOC107816929 LOC107816948 LOC107816955 LOC107817016 LOC107817055 LOC107817067 LOC107817113 LOC107817154 LOC107817167 LOC107817199 LOC107817208 LOC107817212 LOC107817230 LOC107817242 LOC107817289 LOC107817290 LOC107817358 LOC107817529 LOC107817603 LOC107817608 LOC107817636 LOC107817686
LOC107817718 LOC107817742 LOC107817781 LOC107817788 LOC107817794 LOC107817803 LOC107817807 LOC107817810 LOC107817828 LOC107817832 LOC107817929 LOC107817939 LOC107818015 LOC107818054 LOC107818088 LOC107818208 LOC107818217 LOC107818292 LOC107818331 LOC107818380 LOC107818422 LOC107818452 LOC107818505 LOC107818548 LOC107818704
LOC107818737 LOC107818752 LOC107818760 LOC107818773 LOC107818774 LOC107818789 LOC107818793 LOC107818796 LOC107818902 LOC107818938 LOC107818945 LOC107818980 LOC107819042 LOC107819077 LOC107819124 LOC107819129 LOC107819190 LOC107819202 LOC107819218 LOC107819279 LOC107819296 LOC107819326 LOC107819373 LOC107819422 LOC107819459
LOC107819498 LOC107819514 LOC107819517 LOC107819572 LOC107819656 LOC107819681 LOC107819720 LOC107819724 LOC107819729 LOC107819747 LOC107819826 LOC107819829 LOC107819889 LOC107819903 LOC107819940 LOC107819950 LOC107819965 LOC107819971 LOC107819976 LOC107819991 LOC107820010 LOC107820120 LOC107820133 LOC107820137 LOC107820171
LOC107820179 LOC107820180 LOC107820192 LOC107820207 LOC107820219 LOC107820237 LOC107820262 LOC107820313 LOC107820332 LOC107820361 LOC107820390 LOC107820446 LOC107820456 LOC107820599 LOC107820624 LOC107820630 LOC107820668 LOC107820675 LOC107820814 LOC107820834 LOC107820848 LOC107820876 LOC107820943 LOC107820963 LOC107820976
LOC107820986 LOC107821030 LOC107821032 LOC107821033 LOC107821194 LOC107821206 LOC107821210 LOC107821358 LOC107821385 LOC107821419 LOC107821463 LOC107821493 LOC107821509 LOC107821674 LOC107821686 LOC107821736 LOC107821841 LOC107821922 LOC107821987 LOC107822000 LOC107822016 LOC107822030 LOC107822035 LOC107822060 LOC107822100
LOC107822106 LOC107822124 LOC107822156 LOC107822190 LOC107822291 LOC107822330 LOC107822336 LOC107822385 LOC107822516 LOC107822587 LOC107822590 LOC107822591 LOC107822598 LOC107822631 LOC107822673 LOC107822674 LOC107822715 LOC107822819 LOC107822846 LOC107822872 LOC107822892 LOC107822895 LOC107822896 LOC107823107 LOC107823109
LOC107823204 LOC107823222 LOC107823226 LOC107823246 LOC107823267 LOC107823269 LOC107823270 LOC107823337 LOC107823338 LOC107823341 LOC107823343 LOC107823453 LOC107823507 LOC107823620 LOC107823627 LOC107823687 LOC107823712 LOC107823755 LOC107823768 LOC107823809 LOC107823834 LOC107824034 LOC107824066 LOC107824095 LOC107824198
LOC107824220 LOC107824225 LOC107824257 LOC107824273 LOC107824289 LOC107824296 LOC107824366 LOC107824387 LOC107824401 LOC107824526 LOC107824547 LOC107824576 LOC107824612 LOC107824622 LOC107824656 LOC107824695 LOC107824698 LOC107824725 LOC107824736 LOC107824817 LOC107824832 LOC107824835 LOC107824836 LOC107824864 LOC107824867
LOC107824904 LOC107824950 LOC107824974 LOC107824984 LOC107824990 LOC107825026 LOC107825065 LOC107825070 LOC107825099 LOC107825107 LOC107825139 LOC107825160 LOC107825176 LOC107825234 LOC107825301 LOC107825311 LOC107825328 LOC107825360 LOC107825366 LOC107825373 LOC107825473 LOC107825513 LOC107825615 LOC107825643 LOC107825677
LOC107825738 LOC107825794 LOC107825817 LOC107825851 LOC107825944 LOC107825956 LOC107825980 LOC107826038 LOC107826039 LOC107826095 LOC107826115 LOC107826138 LOC107826179 LOC107826184 LOC107826232 LOC107826402 LOC107826467 LOC107826561 LOC107826590 LOC107826600 LOC107826605 LOC107826614 LOC107826627 LOC107826637 LOC107826711
LOC107826845 LOC107826945 LOC107826946 LOC107826968 LOC107827048 LOC107827056 LOC107827103 LOC107827117 LOC107827142 LOC107827154 LOC107827167 LOC107827186 LOC107827208 LOC107827212 LOC107827320 LOC107827349 LOC107827400 LOC107827413 LOC107827485 LOC107827513 LOC107827522 LOC107827571 LOC107827618 LOC107827644 LOC107827657
LOC107827662 LOC107827691 LOC107827741 LOC107827750 LOC107827794 LOC107827814 LOC107827847 LOC107827851 LOC107827863 LOC107827870 LOC107827896 LOC107827927 LOC107827928 LOC107827999 LOC107828056 LOC107828084 LOC107828179 LOC107828181 LOC107828203 LOC107828248 LOC107828249 LOC107828262 LOC107828294 LOC107828344 LOC107828398
LOC107828405 LOC107828465 LOC107828483 LOC107828498 LOC107828514 LOC107828535 LOC107828571 LOC107828578 LOC107828593 LOC107828599 LOC107828613 LOC107828703 LOC107828735 LOC107828753 LOC107828856 LOC107828880 LOC107828895 LOC107829081 LOC107829088 LOC107829117 LOC107829142 LOC107829195 LOC107829251 LOC107829254 LOC107829437
LOC107829489 LOC107829503 LOC107829651 LOC107829668 LOC107829671 LOC107829677 LOC107829693 LOC107829709 LOC107829748 LOC107829755 LOC107829787 LOC107829813 LOC107829908 LOC107829943 LOC107829951 LOC107829990 LOC107830005 LOC107830008 LOC107830015 LOC107830051 LOC107830052 LOC107830070 LOC107830115 LOC107830175 LOC107830277
LOC107830357 LOC107830401 LOC107830432 LOC107830444 LOC107830466 LOC107830551 LOC107830633 LOC107830652 LOC107830701 LOC107830821 LOC107830824 LOC107830953 LOC107830958 LOC107830972 LOC107830981 LOC107831004 LOC107831029 LOC107831052 LOC107831174 LOC107831185 LOC107831203 LOC107831272 LOC107831273 LOC107831307 LOC107831314
LOC107831388 LOC107831449 LOC107831450 LOC107831599 LOC107831605 LOC107831665 LOC107831688 LOC107831740 LOC107831755 LOC107831778 LOC107831825 LOC107831898 LOC107832016 LOC107832052 LOC107832093 LOC107832129 LOC107832145 LOC107832162 LOC107832223 LOC107832256 LOC107832257 LOC107832297 LOC107832298 LOC107832315 LOC107832318
LOC107832423 LOC107832457 LOC107832492 LOC107832535 LOC107832542 LOC107832569 LOC107832620 LOC107832724 LOC107832761 LOC107832790 LOC107832837 LOC107832840 NitaCp025 orf104 orf116 orf120b orf125g orf138b orf138c orf142 orf159a rps10 rps13 rps14 rps4
TRNAA-AGC TRNAG-UCC TRNAI-AAU TRNAI-UAU TRNAK-CUU TRNAL-CAG TRNAM-CAU TRNAP-AGG TRNAP-CGG TRNAQ-CUG TRNAR-UCG TRNAT-AGU TRNAT-UGU TRNAV-AAC trnI trnT
